One subsystem of Gut microbiome atlas model msp_1652, a genome-scale metabolic model of unclassified Intestinimonas (metagenomic species pangenome msp_1652): 13 reactions.
The model file names no subsystems; reactions are grouped by the subsystem or pathway that their identifiers have in BiGG, VMH, KEGG or MetaCyc, so a group may be only a fragment of its pathway.

1. pyruvate:thiamin diphosphate acetaldehydetransferase, EC 1.2.4.1, 2.2.1.6, 4.1.1.1
   Pyruvate + TPP + H+ => CO2 + 2-Hydroxyethyl-ThPP  (cytosol)

2. 2-Phospho-D-glycerate hydro-lyase, EC 4.2.1.11
   2-Phospho-D-glycerate <=> H2O + Phosphoenolpyruvate  (cytosol)

3. Ethanol:NAD+ oxidoreductase, EC 1.1.1.1, 1.1.1.71
   NAD + Ethanol <=> NADH + H+ + Acetaldehyde  (cytosol)

4. alpha-D-Glucose 1-phosphate 1,6-phosphomutase, EC 5.4.2.2, 5.4.2.5
   Glucose-1-phosphate <=> D-glucose-6-phosphate  (cytosol)

5. alpha-D-Glucose 6-phosphate ketol-isomerase, EC 5.1.3.15, 5.3.1.9
   D-glucose-6-phosphate <=> beta-D-Glucose 6-phosphate  (cytosol)

6. beta-D-Glucose 6-phosphate ketol-isomerase, EC 5.3.1.9
   beta-D-Glucose 6-phosphate <=> D-fructose-6-phosphate  (cytosol)

7. D-Glyceraldehyde-3-phosphate ketol-isomerase, EC 5.3.1.1
   Glyceraldehyde3-phosphate <=> Glycerone-phosphate  (cytosol)

8. D-Glyceraldehyde-3-phosphate:NAD+ oxidoreductase(phosphorylating), EC 1.2.1.12, 1.2.1.13, 1.2.1.59
   NAD + Phosphate + Glyceraldehyde3-phosphate <=> NADH + 1,3-Bisphospho-D-glycerate  (cytosol)

9. ATP:3-phospho-D-glycerate 1-phosphotransferase, EC 2.7.2.3
   ADP + 1,3-Bisphospho-D-glycerate => ATP + H+ + 3-Phosphoglycerate  (cytosol)

10. 2-Phospho-D-glycerate 2,3-phosphomutase, EC 5.4.2.1, 5.4.2.4
   2-Phospho-D-glycerate <=> 3-Phosphoglycerate  (cytosol)

11. alpha-D-Glucose 1-epimerase, EC 5.1.3.3
   D-Glucose <=> beta-D-Glucose  (cytosol)

12. ATP:D-glucose 6-phosphotransferase, EC 2.7.1.1, 2.7.1.2
   ATP + beta-D-Glucose => ADP + beta-D-Glucose 6-phosphate  (cytosol)

13. pyruvate:ferredoxin 2-oxidoreductase (CoA-acetylating), EC 1.2.7.1
   CoA + Pyruvate + 2 Oxidizedferredoxin => CO2 + Acetyl-CoA + 2 H+ + 2 Reducedferredoxin  (cytosol)

Subsystem: Glycolysis / Gluconeogenesis